Aminosugar metabolism in Candidatus Nitrososphaera gargensis Ga9 2
Subsystem of AGORA2 Candidatus Nitrososphaera gargensis Ga9 2, a genome-scale metabolic model of Candidatus Nitrososphaera gargensis Ga9 2, version 2.01. It holds 5 reactions and 10 genes.

reaction | equation | compartment | EC | gene rule | PMID
Glutamine-Fructose-6-Phosphate Transaminase | D-Fructose 6-phosphate + L-glutamine => D-Glucosamine 6-phosphate + L-glutamate | cytosol | 2.6.1.16 | g.238840.CDS.2137 or g.238840.CDS.2082 | -
UDP-N-Acetylglucosamine Diphosphorylase | N-Acetyl-D-glucosamine 1-phosphate + H+ + UTP => Diphosphate + UDP-N-acetyl-alpha-D-glucosamine(2-) | cytosol | 2.7.7.23 | g.238840.CDS.1581 and g.238840.CDS.1581 | -
UDP-N-acetylglucosamine 2-epimerase | UDP-N-acetyl-alpha-D-glucosamine(2-) <=> UDP-N-acetyl-D-mannosamine | cytosol | 5.1.3.14 | g.238840.CDS.622 or g.238840.CDS.1158 | -
UDP-N-acetyl-D-glucosamine 2-epimerase (Hydrolysis) | H2O + UDP-N-acetyl-alpha-D-glucosamine(2-) <=> N-acetyl-D-mannosamine + H+ + UDP | cytosol | 3.2.1.183, 5.1.3.14, 5.1.3.7 | g.238840.CDS.1158 or g.238840.CDS.622 | -
UDP-N-Acetylglucosamine 4-Epimerase | UDP-N-acetyl-alpha-D-glucosamine(2-) <=> UDP-N-acetyl-D-galactosamine(2-) | cytosol | 5.1.3.7 | g.238840.CDS.863 or g.238840.CDS.299 or g.238840.CDS.712 or g.238840.CDS.769 or g.238840.CDS.2788 | -